3-phenylpropanoate degradation in Massilia cellulosiltytica

Class: Aromatic compound metabolism. Proteins placed by automatic annotation (unreviewed entries).

Member: 3-carboxyethylcatechol 2,3-dioxygenase (EC 1.13.11.16). Genes: mhpB (GPY61_16445, A0A7X3G0M7)
  3-(2,3-dihydroxyphenyl)propanoate + O2 = (2Z,4E)-2-hydroxy-6-oxonona-2,4-dienedioate + H(+) [RHEA:23840]
  (2E)-3-(2,3-dihydroxyphenyl)prop-2-enoate + O2 = (2Z,4E,7E)-2-hydroxy-6-oxonona-2,4,7-trienedioate + H(+) [RHEA:25054]
